Beta-carotene biosynthesis in Bipolaris maydis ATCC 48331

Class: Carotenoid biosynthesis. Proteins placed by automatic annotation (unreviewed entries).

Member: lycopene beta-cyclase (EC 5.5.1.19); 15-cis-phytoene synthase (EC 2.5.1.32). Genes: COCC4DRAFT_184940 (N4XDA2)
  all-trans-lycopene = gamma-carotene [RHEA:32219]
  gamma-carotene = all-trans-beta-carotene [RHEA:32239]
  2 (2E,6E,10E)-geranylgeranyl diphosphate = 15-cis-phytoene + 2 diphosphate [RHEA:34475]
